DNA replication in Brevibacterium jeotgali

Class: Genetic information processing. Proteins placed by automatic annotation (unreviewed entries).

Member: ribonucleoside-diphosphate reductase (EC 1.17.4.1). Genes: BJEO58_01775 (A0A2H1L5K3), BJEO58_01776 (A0A2H1L5M0)
  a 2'-deoxyribonucleoside 5'-diphosphate + [thioredoxin]-disulfide + H2O = a ribonucleoside 5'-diphosphate + [thioredoxin]-dithiol [RHEA:23252]
